A KEGG organism pathway
Organism: Microcaecilia unicolor (Eukaryotes > Animals > Amphibians > Gymnophiona)
Projected from a reference pathway through KEGG orthologs, so not all of it need apply to this organism.

[Genes]
- IDE (115470103): insulin-degrading enzyme isoform X1 [K01408; EC 3.4.24.56]
- TNFRSF14 (115456852): tumor necrosis factor receptor superfamily member 14 [K05152]
- NECTIN1 (115482119): poliovirus receptor-related protein 1 [K06081]
- ITGA5 (115466796): integrin alpha 5 [K06484]
- ITGB3 (115481646): integrin beta 3 [K06493]
- NECTIN2 (115476452): poliovirus receptor-related protein 2 [K06531]
- IGF2R (115466848): insulin-like growth factor 2 receptor [K06564]
- 115458074: paired immunoglobulin-like type 2 receptor [K15411]

The pathway described above: Virion - Herpesvirus - Microcaecilia unicolor
KEGG pathway muo03266
Class: Genetic Information Processing > Information processing in viruses
